AGORA2 Fusobacterium nucleatum subsp vincentii 4 1 13: Galactose metabolism
Organism: Fusobacterium nucleatum subsp vincentii 4 1 13
4 reactions and 5 genes.

reaction | equation | compartment | EC | gene rule | PMID
GALK: Galactokinase | ATP + D-Galactose -> ADP + D-galactopyranose 1-phosphate + proton | cytosol | 2.7.1.6 | 469606.3.peg.2019 | -
GALT: Galactose-1-Phosphate Uridylyltransferase | D-galactopyranose 1-phosphate + proton + UTP <-> Diphosphate + UDP-D-galactose(2-) | cytosol | 2.7.7.10, 2.7.7.64 | 469606.3.peg.2018 | -
UDPG4E: UDPglucose 4-Epimerase | UDPglucose <-> UDP-D-galactose(2-) | cytosol | 5.1.3.2 | 469606.3.peg.2017 or 469606.3.peg.417 | -
GALU: UTP-Glucose-1-Phosphate Uridylyltransferase | D-Glucose 1-phosphate + proton + UTP <-> Diphosphate + UDPglucose | cytosol | 2.7.7.9 | 469606.3.peg.327 | -